Peptidoglycan biosynthesis in Paenimyroides baculatum

Class: Cell wall biogenesis. Proteins placed by automatic annotation (unreviewed entries).

Member: D-alanine--D-alanine ligase (EC 6.3.2.4). Genes: ddl (F0460_09900, A0A5M6CIX0)
  2 D-alanine + ATP = D-alanyl-D-alanine + ADP + phosphate + H(+) [RHEA:11224]
Member: UDP-N-acetylmuramate dehydrogenase (EC 1.3.1.98). Genes: murB (F0460_05725, A0A5M6CS85)
  UDP-N-acetyl-alpha-D-muramate + NADP(+) = UDP-N-acetyl-3-O-(1-carboxyvinyl)-alpha-D-glucosamine + NADPH + H(+) [RHEA:12248]
Member: glutamate racemase (EC 5.1.1.3). Genes: murI (F0460_11875, A0A5M6CCZ9)
  L-glutamate = D-glutamate [RHEA:12813]
Member: UDP-N-acetylmuramoyl-L-alanine--D-glutamate ligase (EC 6.3.2.9). Genes: murD (F0460_13400, A0A5M6CCW1)
  UDP-N-acetyl-alpha-D-muramoyl-L-alanine + D-glutamate + ATP = UDP-N-acetyl-alpha-D-muramoyl-L-alanyl-D-glutamate + ADP + phosphate + H(+) [RHEA:16429]
Member: UDP-N-acetylglucosamine 1-carboxyvinyltransferase (EC 2.5.1.7). Genes: murA (F0460_08880, A0A5M6CJS9)
  phosphoenolpyruvate + UDP-N-acetyl-alpha-D-glucosamine = UDP-N-acetyl-3-O-(1-carboxyvinyl)-alpha-D-glucosamine + phosphate [RHEA:18681]
Member: UDP-N-acetylmuramate--L-alanine ligase (EC 6.3.2.8). Genes: murC (F0460_13385, A0A5M6CEF7)
  UDP-N-acetyl-alpha-D-muramate + L-alanine + ATP = UDP-N-acetyl-alpha-D-muramoyl-L-alanine + ADP + phosphate + H(+) [RHEA:23372]
Member: UDP-N-acetylmuramoyl-L-alanyl-D-glutamate--2,6-diaminopimelate ligase (EC 6.3.2.13). Genes: murE (F0460_13410, A0A5M6CHG0)
  UDP-N-acetyl-alpha-D-muramoyl-L-alanyl-D-glutamate + meso-2,6-diaminopimelate + ATP = UDP-N-acetyl-alpha-D-muramoyl-L-alanyl-gamma-D-glutamyl-meso-2,6-diaminopimelate + ADP + phosphate + H(+) [RHEA:23676]
Member: peptidoglycan glycosyltransferase (EC 2.4.99.28). Genes: mtgA (F0460_00655, A0A5M6CT68)
  [GlcNAc-(1->4)-Mur2Ac(oyl-L-Ala-gamma-D-Glu-L-Lys-D-Ala-D-Ala)](n)-di-trans,octa-cis-undecaprenyl diphosphate + beta-D-GlcNAc-(1->4)-Mur2Ac(oyl-L-Ala-gamma-D-Glu-L-Lys-D-Ala-D-Ala)-di-trans,octa-cis-undecaprenyl diphosphate = [GlcNAc-(1->4)-Mur2Ac(oyl-L-Ala-gamma-D-Glu-L-Lys-D-Ala-D-Ala)](n+1)-di-trans,octa-cis-undecaprenyl diphosphate + di-trans,octa-cis-undecaprenyl diphosphate + H(+) [RHEA:23708]
Member: UDP-N-acetylmuramoyl-tripeptide--D-alanyl-D-alanine ligase (EC 6.3.2.10). Genes: murF (F0460_09045, A0A5M6CGU2)
  D-alanyl-D-alanine + UDP-N-acetyl-alpha-D-muramoyl-L-alanyl-gamma-D-glutamyl-meso-2,6-diaminopimelate + ATP = UDP-N-acetyl-alpha-D-muramoyl-L-alanyl-gamma-D-glutamyl-meso-2,6-diaminopimeloyl-D-alanyl-D-alanine + ADP + phosphate + H(+) [RHEA:28374]
Member: phospho-N-acetylmuramoyl-pentapeptide-transferase (EC 2.7.8.13). Genes: mraY (F0460_13405, A0A5M6CCF6)
  UDP-N-acetyl-alpha-D-muramoyl-L-alanyl-gamma-D-glutamyl-meso-2,6-diaminopimeloyl-D-alanyl-D-alanine + di-trans,octa-cis-undecaprenyl phosphate = di-trans,octa-cis-undecaprenyl diphospho-N-acetyl-alpha-D-muramoyl-L-alanyl-D-glutamyl-meso-2,6-diaminopimeloyl-D-alanyl-D-alanine + UMP [RHEA:28386]
Member: undecaprenyldiphospho-muramoylpentapeptide beta-N-acetylglucosaminyltransferase (EC 2.4.1.227). Genes: murG (F0460_13390, A0A5M6CCP0)
  di-trans,octa-cis-undecaprenyl diphospho-N-acetyl-alpha-D-muramoyl-L-alanyl-D-glutamyl-meso-2,6-diaminopimeloyl-D-alanyl-D-alanine + UDP-N-acetyl-alpha-D-glucosamine = di-trans,octa-cis-undecaprenyl diphospho-[N-acetyl-alpha-D-glucosaminyl-(1->4)]-N-acetyl-alpha-D-muramoyl-L-alanyl-D-glutamyl-meso-2,6-diaminopimeloyl-D-alanyl-D-alanine + UDP + H(+) [RHEA:31227]
Other members. Genes: F0460_11305 (A0A5M6CG34), F0460_11300 (A0A5M6CIY6), F0460_06835 (A0A5M6CJU8)
